A KEGG organism pathway
Organism: Aequorivita iocasae (Prokaryotes > Bacteria > Bacteroidota > Aequorivita)
Derived from the reference map by orthology, which does not show that the pathway is active here.

## Reactions
  3-Methyl-2-oxobutanoic acid => L-Valine. L-Valine + 2-Oxoglutarate <=> 3-Methyl-2-oxobutanoic acid + L-Glutamate (R01214, EC 2.6.1.42). Catalysed by branched-chain amino acid aminotransferase: JK629_14815, JK629_00935, JK629_03735.
  (S)-3-Methyl-2-oxopentanoic acid => L-Isoleucine. L-Isoleucine + 2-Oxoglutarate <=> (S)-3-Methyl-2-oxopentanoic acid + L-Glutamate (R02199, EC 2.6.1.42). Catalysed by branched-chain amino acid aminotransferase: JK629_14815, JK629_00935, JK629_03735.
  L-Threonine => 2-Oxobutanoate. L-Threonine <=> 2-Oxobutanoate + Ammonia (R00996, EC 4.3.1.19). Catalysed by threonine dehydratase: JK629_08290.
  3-Methyl-2-oxobutanoic acid => L-Valine. L-Valine + H2O + NAD+ <=> 3-Methyl-2-oxobutanoic acid + Ammonia + NADH + H+ (R01434, EC 1.4.1.9). Catalysed by leucine dehydrogenase: JK629_09970.
  (S)-3-Methyl-2-oxopentanoic acid => L-Isoleucine. L-Isoleucine + NAD+ + H2O <=> (S)-3-Methyl-2-oxopentanoic acid + Ammonia + NADH + H+ (R02196, EC 1.4.1.9). Catalysed by leucine dehydrogenase: JK629_09970.
  L-Leucine <=> 4-Methyl-2-oxopentanoate. L-Leucine + H2O + NAD+ <=> 4-Methyl-2-oxopentanoate + Ammonia + NADH + H+ (R01088, EC 1.4.1.9). Catalysed by leucine dehydrogenase: JK629_09970.
  L-Leucine <=> 4-Methyl-2-oxopentanoate. L-Leucine + 2-Oxoglutarate <=> 4-Methyl-2-oxopentanoate + L-Glutamate (R01090, EC 2.6.1.42). Catalysed by branched-chain amino acid aminotransferase: JK629_14815, JK629_00935, JK629_03735.

The pathway described above: Valine, leucine and isoleucine biosynthesis - Aequorivita iocasae
KEGG pathway aic00290
Class: Metabolism > Amino acid metabolism
